Organism: Prescottella equi DSSKP-R-001, genome GCF_003013675.1 (Actinomycetota); 12 of 12 orthologous groups of one pathway present.

- ArgA, N-acetylglutamate synthase (COG1246; EC 2.3.1.1): C7H75_RS01830 (WP_106850871.1, 149 aa), C7H75_RS10730 (WP_005513743.1, 162 aa)
  L-glutamate + acetyl-CoA = N-acetyl-L-glutamate + CoA + H(+)
- ArgJ, Glutamate N-acetyltransferase (ornithine transacetylase) (COG1364; EC 2.3.1.1;EC 2.3.1.35): C7H75_RS13350 (WP_005512943.1, 412 aa)
  L-glutamate + acetyl-CoA = N-acetyl-L-glutamate + CoA + H(+); N(2)-acetyl-L-ornithine + L-glutamate = N-acetyl-L-glutamate + L-ornithine
- ArgB, N-acetylglutamate kinase (COG0548; EC 2.7.2.8): C7H75_RS13345 (WP_005512944.1, 307 aa)
  N-acetyl-L-glutamate + ATP = N-acetyl-L-glutamyl 5-phosphate + ADP
- ArgC, N-acetyl-gamma-glutamylphosphate reductase (COG0002; EC 1.2.1.38): C7H75_RS13355 (WP_005512942.1, 360 aa)
  N-acetyl-L-glutamate 5-semialdehyde + phosphate + NADP(+) = N-acetyl-L-glutamyl 5-phosphate + NADPH + H(+)
- ArgD, Acetylornithine aminotransferase (COG0160; EC 2.6.1.11): C7H75_RS09890 (WP_106851302.1, 450 aa), C7H75_RS15675 (WP_005512268.1, 419 aa), C7H75_RS17800 (WP_106852037.1, 446 aa)
  N(2)-acetyl-L-ornithine + 2-oxoglutarate = N-acetyl-L-glutamate 5-semialdehyde + L-glutamate
- ArgD, Acetylornithine aminotransferase (COG4992; EC 2.6.1.11;EC 2.6.1.17): C7H75_RS13340 (WP_064079453.1, 406 aa), C7H75_RS18465 (WP_064057808.1, 413 aa)
  N(2)-acetyl-L-ornithine + 2-oxoglutarate = N-acetyl-L-glutamate 5-semialdehyde + L-glutamate; N-succinyl-(2S,6S)-2,6-diaminopimelate + 2-oxoglutarate = (S)-2-succinylamino-6-oxoheptanedioate + L-glutamate
- ArgE, Acetylornithine deacetylase (COG0624; EC 3.5.1.16): C7H75_RS08065 (WP_005514470.1, 365 aa), C7H75_RS12345 (WP_013415991.1, 451 aa), C7H75_RS16165 (WP_106851591.1, 456 aa), C7H75_RS22355 (WP_106851851.1, 447 aa)
  N(2)-acetyl-L-ornithine + H2O = L-ornithine + acetate
- CarA, Carbamoylphosphate synthase small subunit (COG0505; EC 6.3.5.5): C7H75_RS11775 (WP_005513445.1, 386 aa)
  hydrogencarbonate + L-glutamine + 2 ATP + H2O = carbamoyl phosphate + L-glutamate + 2 ADP + phosphate + 2 H(+)
- CarB, Carbamoylphosphate synthase large subunit (COG0458; EC 6.3.5.5): C7H75_RS11780 (WP_022595724.1, 1115 aa)
  hydrogencarbonate + L-glutamine + 2 ATP + H2O = carbamoyl phosphate + L-glutamate + 2 ADP + phosphate + 2 H(+)
- ArgF, Ornithine carbamoyltransferase (COG0078; EC 2.1.3.3): C7H75_RS13335 (WP_022596148.1, 312 aa)
  carbamoyl phosphate + L-ornithine = L-citrulline + phosphate + H(+)
- ArgG, Argininosuccinate synthase (COG0137; EC 6.3.4.5): C7H75_RS13325 (WP_013416141.1, 399 aa)
  L-citrulline + L-aspartate + ATP = 2-(N(omega)-L-arginino)succinate + AMP + diphosphate + H(+)
- ArgH, Argininosuccinate lyase (COG0165; EC 4.3.2.1): C7H75_RS13320 (WP_005512951.1, 474 aa)
  2-(N(omega)-L-arginino)succinate = fumarate + L-arginine

Pathway or system: Arginine biosynthesis.
